A KEGG organism pathway
Organism: Xanthomonas albilineans (Prokaryotes > Bacteria > other Gammaproteobacteria > Xanthomonas)
Genes are placed on KEGG's reference pathway by orthology. The organism may not use every step.

Reaction sequence 1:
1) Acetyl-CoA + Oxaloacetate <=> Citrate. Citrate + CoA <=> Acetyl-CoA + H2O + Oxaloacetate (R00351, EC 2.3.3.1, 2.3.3.5). Catalysed by citrate synthase: GltA (XALC_2356); 2-methylcitrate synthase: prpC (XALC_0640).
2) Citrate <=> Isocitrate. Citrate <=> cis-Aconitate + H2O (R01325, EC 4.2.1.3). Catalysed by aconitate hydratase: acnA (XALC_1349); aconitate hydratase 2 / 2-methylisocitrate dehydratase: acnB (XALC_1352). Then: Isocitrate <=> cis-Aconitate + H2O (R01900, EC 4.2.1.3). Catalysed by aconitate hydratase: acnA; aconitate hydratase 2 / 2-methylisocitrate dehydratase: acnB. Alternatively: Citrate <=> Isocitrate (R01324, EC 4.2.1.3). Catalysed by aconitate hydratase: acnA; aconitate hydratase 2 / 2-methylisocitrate dehydratase: acnB.
3) Isocitrate => 2-Oxoglutarate. Isocitrate + NADP+ <=> Oxalosuccinate + NADPH + H+ (R01899, EC 1.1.1.42). Catalysed by isocitrate dehydrogenase: XALC_3137, XALC_2883. Then: Oxalosuccinate <=> 2-Oxoglutarate + CO2 (R00268, EC 1.1.1.42). Catalysed by isocitrate dehydrogenase: XALC_3137, XALC_2883. Alternatively: Isocitrate + NADP+ <=> 2-Oxoglutarate + CO2 + NADPH + H+ (R00267, EC 1.1.1.42). Catalysed by isocitrate dehydrogenase: XALC_3137, XALC_2883. Alternatively: Isocitrate + NAD+ <=> 2-Oxoglutarate + CO2 + NADH + H+ (R00709, EC 1.1.1.41). Catalysed by isocitrate dehydrogenase (NAD+): XALC_0579.
4) 2-Oxoglutarate + Enzyme N6-(lipoyl)lysine => [Dihydrolipoyllysine-residue succinyltransferase] S-succinyldihydrolipoyllysine. 2-Oxoglutarate + Thiamin diphosphate <=> 3-Carboxy-1-hydroxypropyl-ThPP + CO2 (R00621, EC 1.2.4.2). Catalysed by 2-oxoglutarate dehydrogenase E1 component: sucA (XALC_1668). Then: 3-Carboxy-1-hydroxypropyl-ThPP + Enzyme N6-(lipoyl)lysine <=> [Dihydrolipoyllysine-residue succinyltransferase] S-succinyldihydrolipoyllysine + Thiamin diphosphate (R03316, EC 1.2.4.2). Catalysed by 2-oxoglutarate dehydrogenase E1 component: sucA. Alternatively: 2-Oxoglutarate + Enzyme N6-(lipoyl)lysine <=> [Dihydrolipoyllysine-residue succinyltransferase] S-succinyldihydrolipoyllysine + CO2 (R01700, EC 1.2.4.2). Catalysed by 2-oxoglutarate dehydrogenase E1 component: sucA.
5) [Dihydrolipoyllysine-residue succinyltransferase] S-succinyldihydrolipoyllysine <=> Succinyl-CoA + Enzyme N6-(dihydrolipoyl)lysine. Succinyl-CoA + Enzyme N6-(dihydrolipoyl)lysine <=> CoA + [Dihydrolipoyllysine-residue succinyltransferase] S-succinyldihydrolipoyllysine (R02570, EC 2.3.1.61). Catalysed by 2-oxoglutarate dehydrogenase E2 component (dihydrolipoamide succinyltransferase): sucB (XALC_1669).
6) Enzyme N6-(dihydrolipoyl)lysine <=> Enzyme N6-(lipoyl)lysine. Enzyme N6-(dihydrolipoyl)lysine + NAD+ <=> Enzyme N6-(lipoyl)lysine + NADH + H+ (R07618, EC 1.8.1.4). Catalysed by dihydrolipoyl dehydrogenase: lpd (XALC_1670), lpdA (XALC_2914).
7) Succinyl-CoA <=> Succinate. ATP + Succinate + CoA <=> ADP + Orthophosphate + Succinyl-CoA (R00405, EC 6.2.1.5). Catalysed by succinyl-CoA synthetase alpha subunit: sucD (XALC_0671); succinyl-CoA synthetase beta subunit: sucC (XALC_0670).
8) Succinate <=> Fumarate. Quinone + Succinate <=> Hydroquinone + Fumarate (R02164, EC 1.3.5.1). Catalysed by succinate dehydrogenase flavoprotein subunit: sdhA (XALC_1824); succinate dehydrogenase iron-sulfur subunit: sdhB (XALC_1823); succinate dehydrogenase cytochrome b subunit: XALC_1826; succinate dehydrogenase membrane anchor subunit: XALC_1825.
9) Fumarate <=> (S)-Malate. (S)-Malate <=> Fumarate + H2O (R01082, EC 4.2.1.2). Catalysed by fumarate hydratase, class I: XALC_1128; fumarate hydratase, class II: fumC (XALC_1664).
10) (S)-Malate <=> Oxaloacetate. (S)-Malate + NAD+ <=> Oxaloacetate + NADH + H+ (R00342, EC 1.1.1.37). Catalysed by malate dehydrogenase: mdh (XALC_0546).

Reaction sequence 2:
1) Pyruvate + Thiamin diphosphate => 2-(alpha-Hydroxyethyl)thiamine diphosphate. Pyruvate + Thiamin diphosphate <=> 2-(alpha-Hydroxyethyl)thiamine diphosphate + CO2 (R00014, EC 1.2.4.1). Catalysed by pyruvate dehydrogenase E1 component: aceE (XALC_0337).
2) 2-(alpha-Hydroxyethyl)thiamine diphosphate + Enzyme N6-(lipoyl)lysine <=> [Dihydrolipoyllysine-residue acetyltransferase] S-acetyldihydrolipoyllysine + Thiamin diphosphate (R03270, EC 1.2.4.1). Catalysed by pyruvate dehydrogenase E1 component: aceE.
3) [Dihydrolipoyllysine-residue acetyltransferase] S-acetyldihydrolipoyllysine <=> Acetyl-CoA + Enzyme N6-(dihydrolipoyl)lysine. Acetyl-CoA + Enzyme N6-(dihydrolipoyl)lysine <=> CoA + [Dihydrolipoyllysine-residue acetyltransferase] S-acetyldihydrolipoyllysine (R02569, EC 2.3.1.12). Catalysed by pyruvate dehydrogenase E2 component (dihydrolipoyllysine-residue acetyltransferase): aceF (XALC_2915).
  Alternative to steps 1-3: Pyruvate => Acetyl-CoA. Pyruvate + CoA + NAD+ <=> Acetyl-CoA + CO2 + NADH + H+ (R00209, EC 1.2.1.104). Catalysed by pyruvate dehydrogenase E1 component: aceE; dihydrolipoyl dehydrogenase: lpd, lpdA; pyruvate dehydrogenase E2 component (dihydrolipoyllysine-residue acetyltransferase): aceF.
4) Enzyme N6-(dihydrolipoyl)lysine <=> Enzyme N6-(lipoyl)lysine. Reaction R07618 (lpd, lpdA), as in step 6 of reaction sequence 1.

Compounds on the reference map, across all species:
Pyruvate; Acetyl-CoA; 2-Oxoglutarate; Oxaloacetate; Succinate; Thiamin diphosphate; Phosphoenolpyruvate; Succinyl-CoA; Fumarate; (S)-Malate; Citrate; Isocitrate; cis-Aconitate; 2-(alpha-Hydroxyethyl)thiamine diphosphate; Oxalosuccinate; 3-Carboxy-1-hydroxypropyl-ThPP; Enzyme N6-(lipoyl)lysine; Enzyme N6-(dihydrolipoyl)lysine; [Dihydrolipoyllysine-residue succinyltransferase] S-succinyldihydrolipoyllysine; [Dihydrolipoyllysine-residue acetyltransferase] S-acetyldihydrolipoyllysine

Name of this pathway: Citrate cycle (TCA cycle) - Xanthomonas albilineans
KEGG pathway xal00020
Class: Metabolism > Carbohydrate metabolism

The citrate cycle (TCA cycle, Krebs cycle) is an important aerobic pathway for the final steps of the oxidation of carbohydrates and fatty acids. The cycle starts with acetyl-CoA, the activated form of acetate, derived from glycolysis and pyruvate oxidation for carbohydrates and from beta oxidation of fatty acids. The two-carbon acetyl group in acetyl-CoA is transferred to the four-carbon compound of oxaloacetate to form the six-carbon compound of citrate. In a series of reactions two carbons in citrate are oxidized to CO2 and the reaction pathway supplies NADH for use in the oxidative phosphorylation and other metabolic processes. The pathway also supplies important precursor metabolites including 2-oxoglutarate. At the end of the cycle the remaining four-carbon part is transformed back to oxaloacetate. According to the genome sequence data, many organisms seem to lack genes for the full cycle, but contain genes for specific segments.

Modules complete in this genome:
  Citrate cycle, first carbon oxidation, oxaloacetate => 2-oxoglutarate (M00010)
  Citrate cycle, second carbon oxidation, 2-oxoglutarate => oxaloacetate (M00011)
  Citrate cycle (TCA cycle, Krebs cycle) (M00009)
  Pyruvate oxidation, pyruvate => acetyl-CoA (M00307)
  Methylcitrate cycle (M00982)

Related pathways:
  Glycolysis / Gluconeogenesis; Ascorbate and aldarate metabolism; Fatty acid biosynthesis; Fatty acid degradation; Oxidative phosphorylation; Arginine biosynthesis; Alanine, aspartate and glutamate metabolism; Valine, leucine and isoleucine degradation; Tyrosine metabolism; D-Amino acid metabolism; Glyoxylate and dicarboxylate metabolism
